A KEGG organism pathway
Organism: Thermoanaerobacterium xylanolyticum (Prokaryotes > Bacteria > Clostridia > Thermoanaerobacterium)
Projected from a reference pathway through KEGG orthologs, so not all of it need apply to this organism.

Reactions
L-Formylkynurenine => L-Kynurenine. L-Formylkynurenine + H2O <=> Formate + L-Kynurenine (R01959, EC 3.5.1.9). Catalysed by arylformamidase: Thexy_1104.
(Indol-3-yl)acetamide => Indole-3-acetate. (Indol-3-yl)acetamide + H2O <=> Indole-3-acetate + Ammonia (R03096, EC 3.5.1.4). Catalysed by amidase: Thexy_0992.
Formylanthranilate => Anthranilate. Formylanthranilate + H2O <=> Formate + Anthranilate (R00988, EC 3.5.1.9). Catalysed by arylformamidase: Thexy_1104.
2-Oxoadipate => Glutaryl-CoA. 2-Oxoadipate + CoA + NAD+ <=> Glutaryl-CoA + CO2 + NADH + H+ (R01933, EC 1.2.1.-). Catalysed by dihydrolipoyl dehydrogenase: Thexy_0469, Thexy_0914.
5-Hydroxy-N-formylkynurenine => 5-Hydroxykynurenine. 5-Hydroxy-N-formylkynurenine + H2O <=> 5-Hydroxykynurenine + Formate (R04911, EC 3.5.1.9). Catalysed by arylformamidase: Thexy_1104.

Name of this pathway: Tryptophan metabolism - Thermoanaerobacterium xylanolyticum
KEGG pathway txy00380
Class: Metabolism > Amino acid metabolism
